D-ribose degradation in Cecembia lonarensis LW9

Class: Carbohydrate metabolism. Proteins placed by automatic annotation (unreviewed entries).

Sub-pathway: D-ribose 5-phosphate from beta-D-ribopyranose
Step 2 of 2: ribokinase (EC 2.7.1.15). Genes: rbsK (B879_01784, K1KZH6)
  D-ribose + ATP = D-ribose 5-phosphate + ADP + H(+) [RHEA:13697]
